Phenylalanine, tyrosine and tryptophan biosynthesis - Plesiomonas shigelloides
KEGG pathway pshi00400
Organism: Plesiomonas shigelloides (Prokaryotes > Bacteria > Enterobacteria > Plesiomonas)
Projected from a reference pathway through KEGG orthologs, so not all of it need apply to this organism.
Only part of this genome's gene assignments is listed here.
Class: Metabolism > Amino acid metabolism

Shikimate pathway, phosphoenolpyruvate + erythrose-4P => chorismate (module M00022, complete in this genome)
1) Phosphoenolpyruvate + D-Erythrose 4-phosphate => 2-Dehydro-3-deoxy-D-arabino-heptonate 7-phosphate. Phosphoenolpyruvate + D-Erythrose 4-phosphate + H2O <=> 2-Dehydro-3-deoxy-D-arabino-heptonate 7-phosphate + Orthophosphate (R01826, EC 2.5.1.54). Catalysed by 3-deoxy-7-phosphoheptulonate synthase: aroG_1 (SAMEA2665130_1215), aroG_2 (SAMEA2665130_1686), aroF (SAMEA2665130_2305).
2) 2-Dehydro-3-deoxy-D-arabino-heptonate 7-phosphate => 3-Dehydroquinate. 2-Dehydro-3-deoxy-D-arabino-heptonate 7-phosphate <=> 3-Dehydroquinate + Orthophosphate (R03083, EC 4.2.3.4). Catalysed by 3-dehydroquinate synthase: aroB (SAMEA2665130_0222).
3) 3-Dehydroquinate <=> 3-Dehydroshikimate. 3-Dehydroquinate <=> 3-Dehydroshikimate + H2O (R03084, EC 4.2.1.10). Catalysed by 3-dehydroquinate dehydratase II: aroQ (SAMEA2665130_0331).
4) 3-Dehydroshikimate <=> Shikimate. Shikimate + NADP+ <=> 3-Dehydroshikimate + NADPH + H+ (R02413, EC 1.1.1.25). Catalysed by shikimate dehydrogenase: aroE (SAMEA2665130_0312).
5) Shikimate => Shikimate 3-phosphate. ATP + Shikimate <=> ADP + Shikimate 3-phosphate (R02412, EC 2.7.1.71). Catalysed by shikimate kinase: aroK (SAMEA2665130_0221).
6) Shikimate 3-phosphate <=> 5-O-(1-Carboxyvinyl)-3-phosphoshikimate. Phosphoenolpyruvate + Shikimate 3-phosphate <=> Orthophosphate + 5-O-(1-Carboxyvinyl)-3-phosphoshikimate (R03460, EC 2.5.1.19). Catalysed by 3-phosphoshikimate 1-carboxyvinyltransferase: aroA (SAMEA2665130_1985).
7) 5-O-(1-Carboxyvinyl)-3-phosphoshikimate => Chorismate. 5-O-(1-Carboxyvinyl)-3-phosphoshikimate <=> Chorismate + Orthophosphate (R01714, EC 4.2.3.5). Catalysed by chorismate synthase: aroC (SAMEA2665130_0908).

Tryptophan biosynthesis, chorismate => tryptophan (module M00023, complete in this genome)
1) Chorismate => Anthranilate. Chorismate + Ammonia <=> Anthranilate + Pyruvate + H2O (R00985, EC 4.1.3.27). Catalysed by anthranilate synthase component I: trpE (SAMEA2665130_1903); anthranilate synthase component II: trpG (SAMEA2665130_1904). Alternatively: Chorismate + L-Glutamine <=> Anthranilate + Pyruvate + L-Glutamate (R00986, EC 4.1.3.27). Catalysed by anthranilate synthase component I: trpE; anthranilate synthase component II: trpG.
2) Anthranilate <=> N-(5-Phospho-D-ribosyl)anthranilate. N-(5-Phospho-D-ribosyl)anthranilate + Diphosphate <=> Anthranilate + 5-Phospho-alpha-D-ribose 1-diphosphate (R01073, EC 2.4.2.18). Catalysed by anthranilate phosphoribosyltransferase: trpD (SAMEA2665130_1905).
3) N-(5-Phospho-D-ribosyl)anthranilate <=> 1-(2-Carboxyphenylamino)-1-deoxy-D-ribulose 5-phosphate (R03509, EC 5.3.1.24). Catalysed by indole-3-glycerol phosphate synthase / phosphoribosylanthranilate isomerase: trpC (SAMEA2665130_1906).
4) 1-(2-Carboxyphenylamino)-1-deoxy-D-ribulose 5-phosphate <=> Indoleglycerol phosphate. 1-(2-Carboxyphenylamino)-1-deoxy-D-ribulose 5-phosphate <=> Indoleglycerol phosphate + CO2 + H2O (R03508, EC 4.1.1.48). Catalysed by indole-3-glycerol phosphate synthase / phosphoribosylanthranilate isomerase: trpC.
5) Indoleglycerol phosphate <=> L-Tryptophan. L-Serine + Indoleglycerol phosphate <=> L-Tryptophan + D-Glyceraldehyde 3-phosphate + H2O (R02722, EC 4.2.1.20). Catalysed by tryptophan synthase alpha chain: trpA (SAMEA2665130_1908); tryptophan synthase beta chain: trpB (SAMEA2665130_1907).

Phenylalanine biosynthesis, chorismate => phenylpyruvate => phenylalanine (module M00024, partly present)
1) Chorismate <=> Prephenate (R01715, EC 5.4.99.5). Catalysed by chorismate mutase / prephenate dehydratase: pheA (SAMEA2665130_2303); chorismate mutase / prephenate dehydrogenase: tyrA (SAMEA2665130_2304).
2) Prephenate => Phenylpyruvate. Prephenate <=> Phenylpyruvate + H2O + CO2 (R01373, EC 4.2.1.51). Catalysed by chorismate mutase / prephenate dehydratase: pheA.
3) Phenylpyruvate <=> L-Phenylalanine. L-Phenylalanine + 2-Oxoglutarate <=> Phenylpyruvate + L-Glutamate (R00694, EC 2.6.1.1, 2.6.1.9). Catalysed by aspartate aminotransferase: aspC_1 (SAMEA2665130_1248); histidinol-phosphate aminotransferase: hisC2 (SAMEA2665130_1986), hisC (SAMEA2665130_2140).

Tyrosine biosynthesis, chorismate => HPP => tyrosine (module M00025, partly present)
1) Chorismate <=> Prephenate. Reaction R01715 (pheA, tyrA), as in step 1 of module M00024.
2) Prephenate <=> 3-(4-Hydroxyphenyl)pyruvate. Prephenate + NAD+ <=> 3-(4-Hydroxyphenyl)pyruvate + CO2 + NADH + H+ (R01728, EC 1.3.1.12). Catalysed by chorismate mutase / prephenate dehydrogenase: tyrA.
3) 3-(4-Hydroxyphenyl)pyruvate <=> L-Tyrosine. L-Tyrosine + 2-Oxoglutarate <=> 3-(4-Hydroxyphenyl)pyruvate + L-Glutamate (R00734, EC 2.6.1.1, 2.6.1.9). Catalysed by aspartate aminotransferase: aspC_1; histidinol-phosphate aminotransferase: hisC2, hisC.

Further reactions
L-Arogenate => L-Phenylalanine. L-Arogenate <=> L-Phenylalanine + H2O + CO2 (R00691, EC 4.2.1.51). Catalysed by chorismate mutase / prephenate dehydratase: pheA.
Indoleglycerol phosphate <=> Indole. Indoleglycerol phosphate <=> Indole + D-Glyceraldehyde 3-phosphate (R02340, EC 4.2.1.20). Catalysed by tryptophan synthase alpha chain: trpA; tryptophan synthase beta chain: trpB.
Indole => L-Tryptophan. L-Serine + Indole <=> L-Tryptophan + H2O (R00674, EC 4.2.1.20). Catalysed by tryptophan synthase alpha chain: trpA; tryptophan synthase beta chain: trpB.

Modules complete in this genome
Shikimate pathway, phosphoenolpyruvate + erythrose-4P => chorismate (M00022)
Tryptophan biosynthesis, chorismate => tryptophan (M00023)
